KEGG_GLUTAMATE_SYNTHASE_(NADPH/NADH)
Populus trichocarpa, PlantGSEA

glutamate synthase (NADPH/NADH)

Genes (2):
- Potri.012G011700
- Potri.015G017500
